One subsystem of AGORA2 Enterococcus hirae ATCC 9790, a genome-scale metabolic model of Enterococcus hirae ATCC 9790, version 2.01: 8 reactions and 8 genes.

1. 2-Hydroxybutyrate:NAD+ Oxidoreductase, EC 1.1.1.27
   2-Hydroxybutyrate + Nicotinamide adenine dinucleotide ⇌ 2-Oxobutanoate + proton + Nicotinamide adenine dinucleotide - reduced  (cytosol)
   Genes: g.27747.CDS.1150 or g.27747.CDS.2302
   Rhea 36374; KEGG R01000; MetaNetX MNXR94796

2. 2-Oxobutanoate formate lyase, EC 2.3.1.54
   2-Oxobutanoate + Coenzyme A → Formate + Propanoyl-CoA  (cytosol)
   Genes: g.27747.CDS.2709
   MetaNetX MNXR3938

3. Phosphate acetyltransferase, EC 2.3.1.8
   hydrogenphosphate + Propanoyl-CoA → Coenzyme A + Propanoyl phosphate  (cytosol)
   Genes: g.27747.CDS.599
   MetaNetX MNXR4501

4. Propionate kinase, EC 2.7.2.1
   ADP + Propanoyl phosphate ⇌ ATP + Propionate  (cytosol)
   Genes: g.27747.CDS.1124
   MetaNetX MNXR4375

5. S 2 Methyl 3 oxopropanoyl CoA pyruvate carboxyltransferase
   (S)-methylmalonyl-CoA(5-) + Pyruvate ⇌ Oxaloacetate + Propanoyl-CoA  (cytosol)
   Genes: g.27747.CDS.2643
   MetaNetX MNXR84576

6. Malonyl CoA pyruvate carboxytransferase
   Malonyl-CoA + Pyruvate ⇌ Acetyl-CoA + Oxaloacetate  (cytosol)
   Genes: g.27747.CDS.2643
   MetaNetX MNXR14578

7. (S)-Methylmalonyl-CoA hydrolase
   Water + (S)-methylmalonyl-CoA(5-) ⇌ Methylmalonate + Coenzyme A + proton  (cytosol)
   Genes: g.27747.CDS.1922
   MetaNetX MNXR84987

8. 3-Oxopropanoate:NADP+ oxidoreductase (decarboxylating, CoA-acetylating)
   Coenzyme A + 3-oxopropanoate + Nicotinamide adenine dinucleotide phosphate ⇌ proton + Malonyl-CoA + Nicotinamide adenine dinucleotide phosphate - reduced  (cytosol)
   Genes: g.27747.CDS.558
   MetaNetX MNXR8994

Subsystem: Propanoate metabolism